# Citrobacter braakii RHB03-E1-C02

Carbohydrate-active enzymes of this genome, by CAZy family (locus or protein name [GenBank protein]).
Taxonomy ID: 57706
Lineage: cellular organisms; Bacteria; Pseudomonadati; Pseudomonadota; Gammaproteobacteria; Enterobacterales; Enterobacteriaceae; Citrobacter; Citrobacter freundii complex
Glycoside Hydrolases (GH) in 57 proteins; GlycosylTransferases (GT) in 47 proteins; Carbohydrate Esterases (CE) in 5 proteins; Carbohydrate-Binding Modules (CBM) in 9 proteins

GH1 (4): NFJ30_04620 (BglA) [WFV32933.1]; NFJ30_05540 [WFV33107.1]; NFJ30_06795 [WFV33333.1]; NFJ30_00205 [WFV32107.1]
GH2 (2): NFJ30_03160 (EbgA) [WFV32656.1]; NFJ30_18035 [WFV31092.1]
GH3 (2): NFJ30_14080 (NagZ) [WFV30354.1]; NFJ30_08425 (BglX) [WFV33636.1]
GH4 (5): NFJ30_00070 [WFV32080.1]; NFJ30_12920 [WFV30155.1]; NFJ30_22480 [WFV31903.1]; NFJ30_21325 (MelA) [WFV31700.1]; NFJ30_20735 [WFV31595.1]
GH13 (5): NFJ30_09445 (AmyA) [WFV33830.1]; NFJ30_10920 [WFV34101.1]; NFJ30_20650 (TreC) [WFV31578.1]; NFJ30_03140 [WFV32652.1]; NFJ30_00720 (MalS) [WFV32203.1]
GH18 (2): NFJ30_13085 [WFV30184.1]; NFJ30_19630 [WFV31392.1]
GH23 (4): NFJ30_10135 (EmtA) [WFV33960.1]; NFJ30_19805 (SltY) [WFV31425.1]; NFJ30_06480 (MltF) [WFV33271.1]; NFJ30_04315 (MltC) [WFV32873.1]
GH23+CBM50+CBM50 (1): NFJ30_18660 (MltD) [WFV31212.1]
GH24 (2): NFJ30_00985 [WFV32253.1]; NFJ30_13745 [WFV30296.1]
GH31 (2): NFJ30_00335 (YicI) [WFV32131.1]; NFJ30_22640 [WFV31934.1]
GH32 (1): NFJ30_10330 [WFV33995.1]
GH36 (1): NFJ30_19085 [WFV31288.1]
GH37 (2): NFJ30_01000 [WFV32256.1]; NFJ30_10180 [WFV33968.1]
GH38 (2): NFJ30_22425 [WFV31893.1]; NFJ30_16045 (MngB) [WFV30717.1]
GH43 (1): NFJ30_19145 [WFV31298.1]
GH65 (1): NFJ30_10955 [WFV34108.1]
GH73 (1): NFJ30_14285 (FlgJ) [WFV30392.1]
GH77 (1): NFJ30_01620 (MalQ) [WFV32371.1]
GH78 (1): NFJ30_09770 [WFV33889.1]
GH91 (1): NFJ30_10335 [WFV33996.1]
GH102 (1): NFJ30_05010 (MltA) [WFV33004.1]
GH103 (1): NFJ30_05615 (MltB) [WFV33120.1]
GH105 (1): NFJ30_09795 [WFV33893.1]
GH130 (1): NFJ30_03145 [WFV32653.1]
GH186 (2): NFJ30_14440 (MdoG) [WFV34371.1]; NFJ30_11230 [WFV34161.1]
GHnc (4): NFJ30_04085 [WFV32830.1]; NFJ30_00725 [WFV32204.1]; NFJ30_00120 [WFV32090.1]; NFJ30_14180 (YceG) [WFV30371.1]
GT2 (9): NFJ30_08800 (WcaE) [WFV33710.1]; NFJ30_14435 (MdoH) [WFV30420.1]; NFJ30_08915 [WFV33732.1]; NFJ30_01290 [WFV32311.1]; NFJ30_07810 (ArnC) [WFV33519.1]; NFJ30_05920 [WFV33176.1]; NFJ30_08780 (WcaA) [WFV33706.1]; NFJ30_04765 (PgaC) [WFV32959.1]; NFJ30_00560 [WFV34437.1]
GT2+GT25 (1): NFJ30_18460 [WFV31174.1]
GT4 (10): NFJ30_05925 [WFV33177.1]; NFJ30_08875 [WFV33724.1]; NFJ30_04720 (TviE) [WFV32951.1]; NFJ30_08890 [WFV33727.1]; NFJ30_08825 (WcaI) [WFV33715.1]; NFJ30_00515 [WFV32165.1]; NFJ30_05930 [WFV33178.1]; NFJ30_08855 (WcaL) [WFV33720.1]; NFJ30_00495 [WFV32162.1]; NFJ30_08895 [WFV33728.1]
GT5 (1): NFJ30_01580 (GlgA) [WFV32364.1]
GT8 (2): NFJ30_00510 [WFV32164.1]; NFJ30_00505 (WaaO) [WFV34435.1]
GT9 (3): NFJ30_00490 (RfaQ) [WFV32161.1]; NFJ30_00525 (RfaC) [WFV32166.1]; NFJ30_00530 (RfaF) [WFV32167.1]
GT19 (1): NFJ30_18810 (LpxB) [WFV31235.1]
GT20 (1): NFJ30_09685 (OtsA) [WFV33873.1]
GT26 (1): NFJ30_23020 (RffM) [WFV31995.1]
GT28 (1): NFJ30_19245 (MurG) [WFV31318.1]
GT30 (1): NFJ30_00485 (WaaA) [WFV32160.1]
GT35 (2): NFJ30_01585 (GlgP) [WFV32365.1]; NFJ30_01615 (MalP) [WFV32370.1]
GT51 (4): NFJ30_18970 (MrcB) [WFV31266.1]; NFJ30_06690 (PbpC) [WFV33312.1]; NFJ30_02565 (MtgA) [WFV32545.1]; NFJ30_01720 (MrcA) [WFV32391.1]
GT56 (1): NFJ30_23030 [WFV31997.1]
GT83 (1): NFJ30_07795 (ArnT) [WFV33516.1]
GT84+GH189+GH94 (1): NFJ30_13940 [WFV30331.1]
GT119 (2): NFJ30_19250 (FtsW) [WFV31319.1]; NFJ30_16470 (MrdB) [WFV30792.1]
GT120 (1): NFJ30_23025 (WzyE) [WFV31996.1]
GT121 (1): NFJ30_00520 (RfaL) [WFV34436.1]
GTnc (1): NFJ30_08790 (WcaC) [WFV33708.1]
GTnc+GTnc (1): NFJ30_08905 [WFV33730.1]
CE4+GH153 (1): NFJ30_04760 (PgaB) [WFV32958.1]
CE8 (1): NFJ30_15700 [WFV30657.1]
CE9 (2): NFJ30_16310 (NagA) [WFV30767.1]; NFJ30_07245 [WFV33415.1]
CE11 (1): NFJ30_19215 (LpxC) [WFV31312.1]
CBM34+GH13 (1): NFJ30_17715 (MalZ) [WFV31034.1]
CBM48+GH13 (2): NFJ30_01570 (GlgX) [WFV32362.1]; NFJ30_01565 (GlgB) [WFV32361.1]
CBM50 (5): NFJ30_04690 (ActS) [WFV32946.1]; NFJ30_13505 (MepM) [WFV30257.1]; NFJ30_05350 (NlpD) [WFV33070.1]; NFJ30_05800 (LysM) [WFV33152.1]; NFJ30_03925 [WFV32800.1]